Protein biosynthesis > translation initiation > Pre-Initiation Complex (PIC) module > eIF2 Met-tRNA binding factor activity
Micromonas commoda, MapMan bin assignment (PLAZA 5.0)

Identifier: 17.4.1.2
Parent bin: Protein biosynthesis > translation initiation > Pre-Initiation Complex (PIC) module
Child terms with annotated genes: Protein biosynthesis > translation initiation > Pre-Initiation Complex (PIC) module > eIF2 Met-tRNA binding factor activity > eIF2 Met-tRNA binding factor complex (3); Protein biosynthesis > translation initiation > Pre-Initiation Complex (PIC) module > eIF2 Met-tRNA binding factor activity > eIF2-GTP hydrolysis activating factor (eIF5) (1); Protein biosynthesis > translation initiation > Pre-Initiation Complex (PIC) module > eIF2 Met-tRNA binding factor activity > eIF2-GDP recycling complex (eIF2B) (4); Protein biosynthesis > translation initiation > Pre-Initiation Complex (PIC) module > eIF2 Met-tRNA binding factor activity > eIF2-alpha kinase (GCN2) (1); Protein biosynthesis > translation initiation > Pre-Initiation Complex (PIC) module > eIF2 Met-tRNA binding factor activity > eIF2-alpha kinase co-activator (ILITHYIA/GCN1) (1)

Protein biosynthesis > translation initiation > Pre-Initiation Complex (PIC) module > eIF2 Met-tRNA binding factor activity > eIF2 Met-tRNA binding factor complex (3):
MCO11G382, MCO14G231, MCO13G381

Protein biosynthesis > translation initiation > Pre-Initiation Complex (PIC) module > eIF2 Met-tRNA binding factor activity > eIF2-GTP hydrolysis activating factor (eIF5) (1):
MCO11G028

Protein biosynthesis > translation initiation > Pre-Initiation Complex (PIC) module > eIF2 Met-tRNA binding factor activity > eIF2-GDP recycling complex (eIF2B) (4):
- MCO03G336
- MCO14G154
- MCO16G454
- MCO16G505

Protein biosynthesis > translation initiation > Pre-Initiation Complex (PIC) module > eIF2 Met-tRNA binding factor activity > eIF2-alpha kinase (GCN2) (1):
- MCO05G349

Protein biosynthesis > translation initiation > Pre-Initiation Complex (PIC) module > eIF2 Met-tRNA binding factor activity > eIF2-alpha kinase co-activator (ILITHYIA/GCN1) (1):
MCO11G232
